Dimethylallyl diphosphate biosynthesis in Corynebacterium anserum

Class: Isoprenoid biosynthesis. Proteins placed by automatic annotation (unreviewed entries).

Sub-pathway: dimethylallyl diphosphate from (2E)-4-hydroxy-3-methylbutenyl diphosphate
Step 1 of 1: 4-hydroxy-3-methylbut-2-enyl diphosphate reductase (EC 1.17.7.4). Genes: ispH (GP473_06410, A0A7G7YPC4)
  isopentenyl diphosphate + 2 oxidized [2Fe-2S]-[ferredoxin] + H2O = (2E)-4-hydroxy-3-methylbut-2-enyl diphosphate + 2 reduced [2Fe-2S]-[ferredoxin] + 2 H(+) [RHEA:24488]
  dimethylallyl diphosphate + 2 oxidized [2Fe-2S]-[ferredoxin] + H2O = (2E)-4-hydroxy-3-methylbut-2-enyl diphosphate + 2 reduced [2Fe-2S]-[ferredoxin] + 2 H(+) [RHEA:24825]

Sub-pathway: dimethylallyl diphosphate from isopentenyl diphosphate
Step 1 of 1: isopentenyl-diphosphate Delta-isomerase (EC 5.3.3.2). Genes: idi (GP473_07980, A0A7G7YRA6)
  isopentenyl diphosphate = dimethylallyl diphosphate [RHEA:23284]
